# K4BNR8
Organism: Solanum lycopersicum

Receptors in cell-cell communication lists:
- K4CS50: listed by PlantPhoneDB; from orthologs
- LOC101251805: listed by PlantPhoneDB; from orthologs
- SlMMP1: listed by PlantPhoneDB; from orthologs
- SlMMP2: listed by PlantPhoneDB; from orthologs